Organism: Davidia involucrata
Source: MapMan bin assignment (PLAZA 5.0)

Genes assigned to this bin (4):
Dinv32503, Dinv37616, Dinv38918, Dinv43842

MapMan bin: Protein homeostasis > ubiquitin-proteasome system > ubiquitin-fold protein conjugation > ubiquitin conjugation (ubiquitylation) > ubiquitin-ligase E3 activities > RING-domain E3 ligase activities > RING-H2-class ligase activities > ubiquitin protein ligase (BRH)
Identifier: 19.2.2.1.4.3.3.8
Parent bin: Protein homeostasis > ubiquitin-proteasome system > ubiquitin-fold protein conjugation > ubiquitin conjugation (ubiquitylation) > ubiquitin-ligase E3 activities > RING-domain E3 ligase activities > RING-H2-class ligase activities
